Siroheme biosynthesis in Affinirhizobium rhizoryzae

Class: Porphyrin-containing compound metabolism. Proteins placed by automatic annotation (unreviewed entries).

Sub-pathway: sirohydrochlorin from precorrin-2
Step 1 of 1: precorrin-2 dehydrogenase (EC 1.3.1.76). Genes: GGQ72_002681 (A0A7W6LGR9)
  precorrin-2 + NAD(+) = sirohydrochlorin + NADH + 2 H(+) [RHEA:15613]
